A KEGG organism pathway
Organism: Colias croceus (clouded yellow) (Eukaryotes > Animals > Insects > Lepidoptera)
Genes are placed on KEGG's reference pathway by orthology. The organism may not use every step.

Genes
* TfIIA-L (123694182): transcription initiation factor IIA subunit 1 [K03122]
* TfIIA-S (123699688): transcription initiation factor IIA subunit 2 [K03123]
* TfIIB (123705913): transcription initiation factor IIB isoform X1 [K03124]
* Tbp (123693520): TATA-box-binding protein [K03120]
* 123693908: TATA-box-binding protein-like isoform X1 [K03120]
* Trf2 (123706280): TATA box-binding protein-like 1 [K03120]
* Taf1 (123695421): transcription initiation factor TFIID subunit 1 [K03125; EC 2.3.1.48, 2.7.11.1]
* Taf2 (123690979): transcription initiation factor TFIID subunit 2 [K03128]
* 123704437: transcription initiation factor TFIID subunit 7-like [K03132]
* 123705394: transcription initiation factor TFIID subunit 7-like [K03132]
* Taf8 (123697394): transcription initiation factor TFIID subunit 8 [K14649]
* 123702137: transcription initiation factor TFIID subunit 10-like isoform X1 [K03134]
* wda (123694900): TAF5-like RNA polymerase II p300/CBP-associated factor-associated factor 65 kDa subunit 5L [K03130]
* Taf5 (123705786): transcription initiation factor TFIID subunit 5 [K03130]
* Taf4 (123705587): transcription initiation factor TFIID subunit 4 isoform X1 [K03129]
* Taf12 (123700768): transcription initiation factor TFIID subunit 12 [K03126]
* 123705636: transcription initiation factor TFIID subunit 6-like isoform X1 [K03131]
* Taf9 (123697907): transcription initiation factor TFIID subunit 9 [K03133]
* Taf11 (123697893): transcription initiation factor TFIID subunit 11 [K03135]
* Taf13 (123693368): transcription initiation factor TFIID subunit 13 [K03127]
* TfIIEalpha (123692860): general transcription factor IIE subunit 1 isoform X1 [K03136]
* TfIIEbeta (123693596): transcription initiation factor IIE subunit beta [K03137]
* TfIIFalpha (123701625): general transcription factor IIF subunit 1 isoform X1 [K03138]
* TfIIFbeta (123706244): general transcription factor IIF subunit 2 [K03139; EC 5.6.2.-]
* Tfb1 (123700937): general transcription factor IIH subunit 1 isoform X1 [K03141]
* Ssl1 (123696043): general transcription factor IIH subunit 2 [K03142]
* Tfb4 (123702931): general transcription factor IIH subunit 3 [K03143]
* mrn (123699044): general transcription factor IIH subunit 4 [K03144]
* hay (123694633): general transcription and DNA repair factor IIH helicase subunit XPB [K10843; EC 5.6.2.4]
* Xpd (123698366): general transcription and DNA repair factor IIH helicase subunit XPD isoform X1 [K10844; EC 5.6.2.3]
* Tfb5 (123697886): general transcription factor IIH subunit 5 [K10845]
* Cdk7 (123698467): cyclin-dependent kinase 7 [K02202; EC 2.7.11.22, 2.7.11.23]
* Mat1 (123703089): CDK-activating kinase assembly factor MAT1 [K10842]
* CycH (123700993): cyclin-H [K06634]

The pathway described above: Basal transcription factors - Colias croceus (clouded yellow)
KEGG pathway ccrc03022
Class: Genetic Information Processing > Transcription
